Homocysteine biosynthesis

Organism: Oryza nivara
Source: Plant Reactome R-ONI-1119450; GO: obsolete homocysteine biosynthetic process (GO:0071268)

Inferred computationally, by protein orthology, from the curated rice pathway; names of forms and residue numbers follow that pathway's proteins.

Part of: Amino acid biosynthesis

Steps:

Step 1. Homoserine O-acetyltransferase
Inputs: homoserine + Ac-CoA
Outputs: O-acetyl-L-homoserine + CoA-SH
Location: cytosol
Catalysed by: homoserine O-acetyltransferase, homoserine O-acetyltransferase activity (EC 2.3.1.31)
Where:
  homoserine = L-homoserine
  Ac-CoA = acetyl-CoA(4-)
  CoA-SH = coenzyme A(4-)
  homoserine O-acetyltransferase = any of ONIVA02G32310, ONIVA01G26900

Participating genes (2): ONIVA01G26900, ONIVA02G32310